Organism: Leeuwenhoekiella palythoae F5, genome GCF_020310025.1 (Bacteroidota); 7 of 12 orthologous groups of one pathway present.

- ribA, GTP cyclohydrolase II (COG0807; EC 3.5.4.25): LDL79_RS01050 (WP_072982717.1, 381 aa)
  GTP + 4 H2O = 2,5-diamino-6-hydroxy-4-(5-phosphoribosylamino)-pyrimidine + formate + 2 phosphate + 3 H(+)
- RibD1, Diaminohydroxyphosphoribosylaminopyrimidine deaminase (COG0117; EC 3.5.4.26): LDL79_RS17175 (WP_262903805.1, 350 aa)
  2,5-diamino-6-hydroxy-4-(5-phosphoribosylamino)-pyrimidine + H2O + H(+) = 5-amino-6-(5-phospho-D-ribosylamino)uracil + NH4(+)
- RibD2, 5-amino-6-(5-phosphoribosylamino)uracil reductase (COG1985; EC 1.1.1.193): LDL79_RS17175 (WP_262903805.1, 350 aa)
  5-amino-6-(5-phospho-D-ribitylamino)uracil + NADP(+) = 5-amino-6-(5-phospho-D-ribosylamino)uracil + NADPH + H(+)
- RibB, 3,4-dihydroxy-2-butanone 4-phosphate synthase (COG0108; EC 4.1.99.12): LDL79_RS01050 (WP_072982717.1, 381 aa)
  D-ribulose 5-phosphate = (2S)-2-hydroxy-3-oxobutyl phosphate + formate + H(+)
- RibE, 6,7-dimethyl-8-ribityllumazine synthase (COG0054; EC 2.5.1.78): LDL79_RS15625 (WP_225598395.1, 163 aa)
  (2S)-2-hydroxy-3-oxobutyl phosphate + 5-amino-6-(D-ribitylamino)uracil = 6,7-dimethyl-8-(1-D-ribityl)lumazine + phosphate + 2 H2O + H(+)
- RibC, Riboflavin synthase (COG0307; EC 2.5.1.9): LDL79_RS07285 (WP_225599739.1, 194 aa)
  2 6,7-dimethyl-8-(1-D-ribityl)lumazine + H(+) = 5-amino-6-(D-ribitylamino)uracil + riboflavin
- RibF1, FAD synthase (COG0196; EC 2.7.7.2): LDL79_RS06110 (WP_225599552.1, 311 aa)
  FMN + ATP + H(+) = FAD + diphosphate
Not found in this genome: gch3 (COG2429), ArfB (COG1402), RibCA (COG1731), RifK (COG1339), RibL (COG0615)

Pathway or system: Riboflavin/FAD biosynthesis.
